Organism: Desulfofundulus thermosubterraneus DSM 16057. Proteins placed by automatic annotation (unreviewed entries).

Sub-pathway: L-serine from 3-phospho-D-glycerate
Step 1 of 3: phosphoglycerate dehydrogenase (EC 1.1.1.95); 2-oxoglutarate reductase (EC 1.1.1.399). Genes: SAMN02745219_03140 (A0A1M6LFM6)
  (2R)-3-phosphoglycerate + NAD(+) = 3-phosphooxypyruvate + NADH + H(+) [RHEA:12641]
  (R)-2-hydroxyglutarate + NAD(+) = 2-oxoglutarate + NADH + H(+) [RHEA:49612]

Pathway: L-serine biosynthesis (amino-acid biosynthesis) in Desulfofundulus thermosubterraneus DSM 16057.
